Organism: Sequoiadendron giganteum
Source: MapMan bin assignment (PLAZA 5.0)

ARF-GTPase (9):
SEGI_01353, SEGI_04015, SEGI_08856, SEGI_16674, SEGI_20549, SEGI_26659, SEGI_27420, SEGI_30855, SEGI_33886

ARF-GTPase guanyl-nucleotide exchange (4):
SEGI_07724, SEGI_27033, SEGI_30958, SEGI_35405

ARF-GTPase activation (8):
SEGI_22989, SEGI_14134, SEGI_02777, SEGI_01593, SEGI_22628, SEGI_15104, SEGI_25141, SEGI_04163

MapMan bin: Vesicle trafficking > post-Golgi trafficking > coat protein recruiting
Identifier: 22.3.2
Parent bin: Vesicle trafficking > post-Golgi trafficking
Child terms with annotated genes: Vesicle trafficking > post-Golgi trafficking > coat protein recruiting > ARF-GTPase (9); Vesicle trafficking > post-Golgi trafficking > coat protein recruiting > ARF-GTPase guanyl-nucleotide exchange (4); Vesicle trafficking > post-Golgi trafficking > coat protein recruiting > ARF-GTPase activation (8)
